Organism: Dyadobacter luticola. Proteins placed by automatic annotation (unreviewed entries).

Sub-pathway: FAD from FMN
Step 1 of 1: FAD synthase (EC 2.7.7.2); riboflavin kinase (EC 2.7.1.26). Genes: FEN17_05970 (A0A5R9L485)
  FMN + ATP + H(+) = FAD + diphosphate [RHEA:17237]
  riboflavin + ATP = FMN + ADP + H(+) [RHEA:14357]

Pathway: FAD biosynthesis (cofactor biosynthesis) in Dyadobacter luticola.
